Solute transport > carrier-mediated transport > CPA superfamily > CPA-2 family > proton:potassium cation antiporter (KEA)
Setaria italica, MapMan bin assignment (PLAZA 5.0)

Identifier: 24.2.8.2.2
Parent bin: Solute transport > carrier-mediated transport > CPA superfamily > CPA-2 family

Genes assigned to this bin (4):
- Seita.3G390600
- Seita.3G011200
- Seita.4G239700
- Seita.9G557000
